One subsystem of EMBL GEMs Chryseobacterium taihuense CGMCC 1 10941, a genome-scale metabolic model of Chryseobacterium taihuense CGMCC 1 10941: 9 reactions and 14 genes.
The model file names no subsystems; reactions are grouped by the subsystem or pathway that their identifiers have in BiGG, VMH, KEGG or MetaCyc, so a group may be only a fragment of its pathway.

reaction | equation | compartment | EC | gene rule | PMID
Alanyl aminopeptidase (cys-gly) | Cys-Gly + H2O -> L-Cysteine + Glycine | cytosol | 3.4.13.18 | WP_089742498.1 or WP_089742523.1 or WP_089742808.1 | -
Cysteine Desulfhydrase | L-Cysteine + H2O -> Hydrogen sulfide + Ammonium + Pyruvate | cytosol | 4.4.1.8 | WP_089740942.1 or WP_089744618.1 or WP_089744869.1 | -
Cysteine synthase | O-Acetyl-L-serine + Hydrogen sulfide -> Acetate + L-Cysteine + H+ | cytosol | 2.5.1.65 | WP_089743779.1 | -
Cysteine desulfurase | L-Cysteine -> L-Alanine + Sulfur | cytosol | - | WP_089745186.1 | -
Sulfate adenyltransferase | ATP + GTP + H2O + Sulfate -> Adenosine 5'-phosphosulfate + GDP + Phosphate + Diphosphate | cytosol | 2.7.7.4 | WP_089745515.1 | -
Adenylyl-sulfate kinase | Adenosine 5'-phosphosulfate + ATP -> ADP + H+ + 3'-Phosphoadenylyl sulfate | cytosol | 2.7.1.25 | WP_089741801.1 | -
Phosphoadenylyl-sulfate reductase (thioredoxin) | 3'-Phosphoadenylyl sulfate + Reduced thioredoxin -> 2 H+ + Adenosine 3',5'-bisphosphate + Sulfite + Oxidized thioredoxin | cytosol | 1.8.4.8 | WP_089745187.1 | -
3',5'-bisphosphate nucleotidase | H2O + Adenosine 3',5'-bisphosphate -> AMP + Phosphate | cytosol | 3.1.3.7 | WP_089744637.1 | -
Serine O-acetyltransferase | Acetyl-CoA + L-Serine <-> O-Acetyl-L-serine + CoA | cytosol | 2.3.1.30 | WP_089743591.1 or WP_089744563.1 | -

Genes: WP_089741801.1, WP_089742498.1, WP_089742523.1, WP_089742808.1, WP_089744637.1, WP_089740942.1, WP_089744618.1, WP_089744869.1, WP_089745186.1, WP_089743779.1, WP_089745187.1, WP_089745515.1, WP_089743591.1, WP_089744563.1

Subsystem: Cysteine Metabolism